Phosphatidylethanolamine biosynthesis in Paenirhodobacter enshiensis

Class: Phospholipid metabolism. Proteins placed by automatic annotation (unreviewed entries).

Sub-pathway: phosphatidylethanolamine from CDP-diacylglycerol
Step 2 of 2: phosphatidylserine decarboxylase (EC 4.1.1.65). Genes: psd (CG50_07830, A0A086XRU9)
  a 1,2-diacyl-sn-glycero-3-phospho-L-serine + H(+) = a 1,2-diacyl-sn-glycero-3-phosphoethanolamine + CO2 [RHEA:20828]
